Organism: Solanum tuberosum
Source: MapMan bin assignment (Mercator4 v7, UniTato)

Genes assigned to this bin (2):
- Soltu.DM.12G001390
- Soltu.DM.01G021840

MapMan bin: Protein homeostasis > ubiquitin-proteasome system > ubiquitin-fold protein deconjugation > SUMO deconjugation > protease *(ELS)
Identifier: 19.2.3.2.1
Parent bin: Protein homeostasis > ubiquitin-proteasome system > ubiquitin-fold protein deconjugation > SUMO deconjugation
